Organism: Tarenaya hassleriana
Source: MapMan bin assignment (PLAZA 5.0)

Genes assigned to this bin (1):
- THA.LOC104819418

MapMan bin: Coenzyme metabolism > phylloquinone biosynthesis > 1,4-dihydroxy-2-naphthoyl-CoA synthase (MenB/DHNS)
Identifier: 7.14.5
Parent bin: Coenzyme metabolism > phylloquinone biosynthesis
